Organism: Lonicera japonica
Source: MapMan bin assignment (PLAZA 5.0)

Genes assigned to this bin (3):
- Lj5C312G5
- Lj9C240T5
- Lj4C140G3

MapMan bin: Vesicle trafficking > post-Golgi trafficking > clathrin coated vesicle (CCV) machinery > TPLATE cargo co-adaptor complex > component TWD40
Identifier: 22.3.1.7.4
Parent bin: Vesicle trafficking > post-Golgi trafficking > clathrin coated vesicle (CCV) machinery > TPLATE cargo co-adaptor complex
